Urea degradation in Trinickia soli

Class: Nitrogen metabolism. Proteins placed by automatic annotation (unreviewed entries).

Sub-pathway: CO(2) and NH(3) from urea (urease route)
Step 1 of 1: urease (EC 3.5.1.5). Genes: ureC (C0Z19_05065, A0A2N7WCJ0), ureA (C0Z19_05055, A0A2N7WCJ4), ureB (C0Z19_05060, A0A2N7WCK3)
  urea + 2 H2O + H(+) = hydrogencarbonate + 2 NH4(+) [RHEA:20557]
